Protoporphyrin-IX biosynthesis in Pontibacter qinzhouensis

Class: Porphyrin-containing compound metabolism. Proteins placed by automatic annotation (unreviewed entries).

Sub-pathway: 5-aminolevulinate from L-glutamyl-tRNA(Glu)
Step 1 of 2: glutamyl-tRNA reductase (EC 1.2.1.70). Genes: hemA (FVR03_18565, A0A5C8J8T1), hemA (FVR03_00480, A0A5C8KEQ9)
  (S)-4-amino-5-oxopentanoate + tRNA(Glu) + NADP(+) = L-glutamyl-tRNA(Glu) + NADPH + H(+) [RHEA:12344]
Step 2 of 2: glutamate-1-semialdehyde 2,1-aminomutase (EC 5.4.3.8). Genes: hemL (FVR03_09350, A0A5C8K9P8)
  (S)-4-amino-5-oxopentanoate = 5-aminolevulinate [RHEA:14265]

Sub-pathway: coproporphyrinogen-III from 5-aminolevulinate
Step 1 of 4: porphobilinogen synthase (EC 4.2.1.24). Genes: hemB (FVR03_12375, A0A5C8K6Q2)
  2 5-aminolevulinate = porphobilinogen + 2 H2O + H(+) [RHEA:24064]
Step 4 of 4: uroporphyrinogen decarboxylase (EC 4.1.1.37). Genes: hemE (FVR03_04710, A0A5C8KE78)
  uroporphyrinogen III + 4 H(+) = coproporphyrinogen III + 4 CO2 [RHEA:19865]

Sub-pathway: protoporphyrinogen-IX from coproporphyrinogen-III (AdoMet route)
Step 1 of 1: coproporphyrinogen dehydrogenase (EC 1.3.98.3). Genes: hemN (FVR03_05000, A0A5C8K8T3)
  coproporphyrinogen III + 2 S-adenosyl-L-methionine = protoporphyrinogen IX + 2 5'-deoxyadenosine + 2 L-methionine + 2 CO2 [RHEA:15425]

Sub-pathway: protoporphyrin-IX from protoporphyrinogen-IX
Step 1 of 1. Genes: FVR03_21870 (A0A5C8J045)
  protoporphyrinogen IX + 3 A = protoporphyrin IX + 3 AH2 [RHEA:62000]
